# Quorum sensing - Aristaeella lactis
KEGG pathway alac02024
Organism: Aristaeella lactis (Prokaryotes > Bacteria > Clostridia > Aristaeella)
Projected from a reference pathway through KEGG orthologs, so not all of it need apply to this organism.
Only part of this genome's gene assignments is listed here.
Class: Cellular Processes > Cellular community - prokaryotes

Quorum sensing (QS) is a regulatory system that allows bacteria to share information about cell density and adjust gene expression accordingly. All QS bacteria produce and release chemical signal molecules called autoinducers (AIs) that increase in concentration as a function of cell density. The most commonly studied AIs belong to one of the following three categories: acylated homoserine lactones, also referred to as AI-1, used by Gram-negative bacteria; peptide signals, used by Gram-positive bacteria; and AI-2, used by both Gram-negative and Gram-positive bacteria. QS can be divided into at least 4 steps: production of AIs by the bacterial cell; release of AIs, either actively or passively, into the surrounding environment; recognition of AIs by specific receptors; and leading to changes in gene regulation once they exceed a threshold concentration. The processes controlled by QS include virulence, competence, conjugation, antibiotic production, motility, sporulation, and biofilm formation.

Genes
- JYE50_14650: 3-deoxy-7-phosphoheptulonate synthase [K01626; EC 2.5.1.54]
- trpE (JYE50_14560): anthranilate synthase component I [K01657; EC 4.1.3.27]
- JYE50_14565: aminodeoxychorismate/anthranilate synthase component II [K01658; EC 4.1.3.27]
- JYE50_11715: ABC transporter ATP-binding protein [K01995]
- JYE50_12060: ABC transporter ATP-binding protein [K01995]
- JYE50_11720: ABC transporter ATP-binding protein [K01996]
- JYE50_12055: ABC transporter ATP-binding protein [K01996]
- JYE50_11705: branched-chain amino acid ABC transporter permease [K01997]
- JYE50_12070: branched-chain amino acid ABC transporter permease [K01997]
- JYE50_11710: branched-chain amino acid ABC transporter permease [K01998]
- JYE50_12065: branched-chain amino acid ABC transporter permease [K01998]
- JYE50_11700: ABC transporter substrate-binding protein [K01999]
- JYE50_12075: ABC transporter substrate-binding protein [K01999]
- JYE50_14035: ATP-binding cassette domain-containing protein [K02032]
- JYE50_14300: ABC transporter substrate-binding protein [K02035]
- secA (JYE50_11690): preprotein translocase subunit SecA [K03070; EC 7.4.2.8]
- secE (JYE50_05820): preprotein translocase subunit SecE [K03073]
- secG (JYE50_01635): preprotein translocase subunit SecG [K03075]
- secY (JYE50_08495): preprotein translocase subunit SecY [K03076]
- ffh (JYE50_03140): signal recognition particle subunit SRP54 [K03106; EC 3.6.5.4]
- ftsY (JYE50_12835): fused signal recognition particle receptor [K03110]
- yajC (JYE50_03560): preprotein translocase subunit YajC [K03210]
- JYE50_02220: accessory gene regulator B family protein [K07813]
- JYE50_02555: ATP-binding cassette domain-containing protein [K10823]
- JYE50_02535: peptide ABC transporter substrate-binding protein [K15580]
- JYE50_02540: ABC transporter permease [K15581]
- JYE50_02545: ABC transporter permease [K15582]
- JYE50_02550: ABC transporter ATP-binding protein [K15583]
- JYE50_11115: ABC transporter ATP-binding protein [K20490]
